trehalose degradation I (low osmolarity) in Minicystis rosea
Subsystem of Minicystis-rosea (paromita98/RECONSTRUCTION-OF-GENOME-SCALE-METABOLIC-MODEL), a genome-scale metabolic model of Minicystis rosea. It holds 5 reactions and 1 gene.

1. alpha,alpha-Trehalose-6-phosphate phosphoglucohydrolase (rxn00606_c0), EC 3.2.1.93
   H2O + Trehalose 6-phosphate => D-Glucose + D-glucose-6-phosphate  (cytosol)
   Genes: NZ_CP016211_1_2641068_2642546
   KEGG R00837, R06113; MetaNetX MNXR104925

2. ATP:D-glucose 6-phosphotransferase (rxn00216_c0), EC 2.7.1.1, 2.7.1.2
   D-Glucose + ATP => H+ + ADP + D-glucose-6-phosphate  (cytosol)
   KEGG R00299; MetaNetX MNXR100612

3. R06113 (rxn15074_c0), EC 3.2.1.93
   H2O + Trehalose 6-phosphate => beta-D-Glucose + beta-D-Glucose 6-phosphate  (cytosol)
   Genes: NZ_CP016211_1_2641068_2642546

4. ATP:beta-D-glucose 6-phosphotransferase (rxn01169_c0), EC 2.7.1.1, 2.7.1.2
   beta-D-Glucose + ATP => H+ + ADP + beta-D-Glucose 6-phosphate  (cytosol)
   KEGG R01600; MetaNetX MNXR107081

5. ATP:alpha-D-glucose 6-phosphotransferase (rxn15249_c0), EC 2.7.1.1, 2.7.1.2
   ATP + ALPHA-D-GLUCOSE => H+ + ADP + 6-O-phosphonato-alpha-D-glucopyranose  (cytosol)